Organism: Chenopodium quinoa
Source: MapMan bin assignment (MapMan store resource 546)

Genes assigned to this bin (2):
- aur62001588-ra
- aur62020192-ra

MapMan bin: Cell division > cell cycle organisation > sister chromatid separation > cohesin regulator complex > component SMC3/TTN7
Identifier: 13.2.5.1.2
Parent bin: Cell division > cell cycle organisation > sister chromatid separation > cohesin regulator complex
